Peptidoglycan biosynthesis - Bifidobacterium pullorum subsp. gallinarum
KEGG pathway bgx00550
Organism: Bifidobacterium pullorum subsp. gallinarum (Prokaryotes > Bacteria > Actinomycetota > Bifidobacterium)
Genes are placed on KEGG's reference pathway by orthology. The organism may not use every step.
Class: Metabolism > Glycan biosynthesis and metabolism

Reactions:
- UDP-N-acetyl-alpha-D-glucosamine => UDP-N-acetyl-3-(1-carboxyvinyl)-D-glucosamine. Phosphoenolpyruvate + UDP-N-acetyl-alpha-D-glucosamine <=> UDP-N-acetyl-3-(1-carboxyvinyl)-D-glucosamine + Orthophosphate (R00660, EC 2.5.1.7). Catalysed by UDP-N-acetylglucosamine 1-carboxyvinyltransferase: murA (ESN35_01285).
- UDP-N-acetyl-3-(1-carboxyvinyl)-D-glucosamine => UDP-N-acetylmuramate. UDP-N-acetylmuramate + NAD+ <=> UDP-N-acetyl-3-(1-carboxyvinyl)-D-glucosamine + NADH + H+ (R03191, EC 1.3.1.98). Catalysed by UDP-N-acetylmuramate dehydrogenase: ESN35_09115.
- UDP-N-acetylmuramate => UDP-N-acetylmuramoyl-L-alanine. ATP + UDP-N-acetylmuramate + L-Alanine <=> ADP + Orthophosphate + UDP-N-acetylmuramoyl-L-alanine (R03193, EC 6.3.2.8). Catalysed by UDP-N-acetylmuramate--alanine ligase: murC (ESN35_03050).
- UDP-N-acetylmuramoyl-L-alanine => UDP-N-acetylmuramoyl-L-alanyl-D-glutamate. ATP + UDP-N-acetylmuramoyl-L-alanine + D-Glutamate <=> ADP + Orthophosphate + UDP-N-acetylmuramoyl-L-alanyl-D-glutamate (R02783, EC 6.3.2.9). Catalysed by UDP-N-acetylmuramoylalanine--D-glutamate ligase: murD (ESN35_03035).
- UDP-N-acetylmuramoyl-L-alanyl-gamma-D-glutamyl-L-lysine + D-Alanyl-D-alanine => UDPMurNAc(oyl-L-Ala-D-gamma-Glu-L-Lys-D-Ala-D-Ala). ATP + UDP-N-acetylmuramoyl-L-alanyl-gamma-D-glutamyl-L-lysine + D-Alanyl-D-alanine <=> ADP + Orthophosphate + UDPMurNAc(oyl-L-Ala-D-gamma-Glu-L-Lys-D-Ala-D-Ala) (R04573, EC 6.3.2.10). Catalysed by UDP-N-acetylmuramoyl-tripeptide--D-alanyl-D-alanine ligase: ESN35_03025.
- UDPMurNAc(oyl-L-Ala-D-gamma-Glu-L-Lys-D-Ala-D-Ala) + di-trans,poly-cis-Undecaprenyl phosphate => MurAc(oyl-L-Ala-D-gamma-Glu-L-Lys-D-Ala-D-Ala)-diphospho-undecaprenol. UDPMurNAc(oyl-L-Ala-D-gamma-Glu-L-Lys-D-Ala-D-Ala) + di-trans,poly-cis-Undecaprenyl phosphate <=> UMP + MurAc(oyl-L-Ala-D-gamma-Glu-L-Lys-D-Ala-D-Ala)-diphospho-undecaprenol (R05629, EC 2.7.8.13). Catalysed by phospho-N-acetylmuramoyl-pentapeptide-transferase: ESN35_03030.
- MurAc(oyl-L-Ala-D-gamma-Glu-L-Lys-D-Ala-D-Ala)-diphospho-undecaprenol => Undecaprenyl-diphospho-N-acetylmuramoyl-(N-acetylglucosamine)-L-alanyl-gamma-D-glutamyl-L-lysyl-D-alanyl-D-alanine. MurAc(oyl-L-Ala-D-gamma-Glu-L-Lys-D-Ala-D-Ala)-diphospho-undecaprenol + UDP-N-acetyl-alpha-D-glucosamine <=> Undecaprenyl-diphospho-N-acetylmuramoyl-(N-acetylglucosamine)-L-alanyl-gamma-D-glutamyl-L-lysyl-D-alanyl-D-alanine + UDP (R05662, EC 2.4.1.227). Catalysed by UDP-N-acetylglucosamine--N-acetylmuramyl-(pentapeptide) pyrophosphoryl-undecaprenol N-acetylglucosamine transferase: murG (ESN35_03045).
- Undecaprenyl-diphospho-N-acetylmuramoyl-(N-acetylglucosamine)-L-alanyl-gamma-D-glutamyl-L-lysyl-D-alanyl-D-alanine => Undecaprenyl-diphospho-N-acetylmuramoyl-(N-acetylglucosamine)-L-alanyl-D-isoglutaminyl-L-lysyl-D-alanyl-D-alanine. ATP + Undecaprenyl-diphospho-N-acetylmuramoyl-(N-acetylglucosamine)-L-alanyl-gamma-D-glutamyl-L-lysyl-D-alanyl-D-alanine + Ammonia <=> ADP + Orthophosphate + Undecaprenyl-diphospho-N-acetylmuramoyl-(N-acetylglucosamine)-L-alanyl-D-isoglutaminyl-L-lysyl-D-alanyl-D-alanine (R05030, EC 6.3.5.13). Catalysed by lipid II isoglutaminyl synthase (glutamine-hydrolysing): ESN35_01170; lipid II isoglutaminyl synthase (glutamine-hydrolysing): ESN35_01165.
- UDP-N-acetylmuramoyl-L-alanyl-D-glutamate => UDP-N-acetylmuramoyl-L-alanyl-gamma-D-glutamyl-meso-2,6-diaminopimelate. ATP + UDP-N-acetylmuramoyl-L-alanyl-D-glutamate + meso-2,6-Diaminoheptanedioate <=> ADP + Orthophosphate + UDP-N-acetylmuramoyl-L-alanyl-gamma-D-glutamyl-meso-2,6-diaminopimelate (R02788, EC 6.3.2.13). Catalysed by UDP-N-acetylmuramoyl-L-alanyl-D-glutamate--2,6-diaminopimelate ligase: ESN35_03545.
- UDP-N-acetylmuramoyl-L-alanyl-gamma-D-glutamyl-meso-2,6-diaminopimelate + D-Alanyl-D-alanine => UDP-N-acetylmuramoyl-L-alanyl-D-glutamyl-6-carboxy-L-lysyl-D-alanyl-D-alanine. ATP + UDP-N-acetylmuramoyl-L-alanyl-gamma-D-glutamyl-meso-2,6-diaminopimelate + D-Alanyl-D-alanine <=> ADP + Orthophosphate + UDP-N-acetylmuramoyl-L-alanyl-D-glutamyl-6-carboxy-L-lysyl-D-alanyl-D-alanine (R04617, EC 6.3.2.10). Catalysed by UDP-N-acetylmuramoyl-tripeptide--D-alanyl-D-alanine ligase: ESN35_03025.
- UDP-N-acetylmuramoyl-L-alanyl-D-glutamyl-6-carboxy-L-lysyl-D-alanyl-D-alanine + di-trans,poly-cis-Undecaprenyl phosphate => Undecaprenyl-diphospho-N-acetylmuramoyl-L-alanyl-D-glutamyl-meso-2,6-diaminopimeloyl-D-alanyl-D-alanine. UDP-N-acetylmuramoyl-L-alanyl-D-glutamyl-6-carboxy-L-lysyl-D-alanyl-D-alanine + di-trans,poly-cis-Undecaprenyl phosphate <=> UMP + Undecaprenyl-diphospho-N-acetylmuramoyl-L-alanyl-D-glutamyl-meso-2,6-diaminopimeloyl-D-alanyl-D-alanine (R05630, EC 2.7.8.13). Catalysed by phospho-N-acetylmuramoyl-pentapeptide-transferase: ESN35_03030.
- Undecaprenyl-diphospho-N-acetylmuramoyl-L-alanyl-D-glutamyl-meso-2,6-diaminopimeloyl-D-alanyl-D-alanine => Undecaprenyl-diphospho-N-acetylmuramoyl-(N-acetylglucosamine)-L-alanyl-D-glutamyl-meso-2,6-diaminopimeloyl-D-alanyl-D-alanine. Undecaprenyl-diphospho-N-acetylmuramoyl-L-alanyl-D-glutamyl-meso-2,6-diaminopimeloyl-D-alanyl-D-alanine + UDP-N-acetyl-alpha-D-glucosamine <=> Undecaprenyl-diphospho-N-acetylmuramoyl-(N-acetylglucosamine)-L-alanyl-D-glutamyl-meso-2,6-diaminopimeloyl-D-alanyl-D-alanine + UDP (R05032, EC 2.4.1.227). Catalysed by UDP-N-acetylglucosamine--N-acetylmuramyl-(pentapeptide) pyrophosphoryl-undecaprenol N-acetylglucosamine transferase: murG.
- UDP-N-acetyl-3-(1-carboxyvinyl)-D-glucosamine => UDP-N-acetylmuramate. UDP-N-acetylmuramate + NADP+ <=> UDP-N-acetyl-3-(1-carboxyvinyl)-D-glucosamine + NADPH + H+ (R03192, EC 1.3.1.98). Catalysed by UDP-N-acetylmuramate dehydrogenase: ESN35_09115.
- D-Alanine <=> D-Alanyl-D-alanine. ATP + 2 D-Alanine <=> ADP + Orthophosphate + D-Alanyl-D-alanine (R01150, EC 6.3.2.4). Catalysed by D-alanine-D-alanine ligase: ESN35_01310.
- trans,trans-Farnesyl diphosphate => di-trans,poly-cis-Undecaprenyl diphosphate. trans,trans-Farnesyl diphosphate + 8 Isopentenyl diphosphate <=> di-trans,poly-cis-Undecaprenyl diphosphate + 8 Diphosphate (R06447, EC 2.5.1.31). Catalysed by undecaprenyl diphosphate synthase: ESN35_02785.
- di-trans,poly-cis-Undecaprenyl diphosphate => di-trans,poly-cis-Undecaprenyl phosphate. di-trans,poly-cis-Undecaprenyl diphosphate + H2O <=> di-trans,poly-cis-Undecaprenyl phosphate + Orthophosphate (R05627, EC 3.6.1.27). Catalysed by undecaprenyl-diphosphatase: ESN35_05375.

Other genes on the map:
- ESN35_03015: penicillin-binding protein 2 [K03587; EC 3.4.16.4]
- ESN35_00675: penicillin-binding protein 2 [K05364]
- ESN35_05210: D-alanyl-D-alanine carboxypeptidase [K07258; EC 3.4.16.4]
- ESN35_08425: D-alanyl-D-alanine carboxypeptidase [K07259; EC 3.4.16.4, 3.4.21.-]
